Organism: Brenneria goodwinii FRB141, genome GCF_002291445.1 (Gammaproteobacteria); 18 of 23 orthologous groups of one pathway present.

- AroG1, 3-deoxy-D-arabino-heptulosonate 7-phosphate (DAHP) synthase (COG0722; EC 2.5.1.54): AWC36_RS01475 (WP_095833374.1, 357 aa), AWC36_RS12040 (WP_048635621.1, 351 aa)
- AroB, 3-dehydroquinate synthetase (COG0337; EC 4.2.3.4): AWC36_RS21195 (WP_048637207.1, 361 aa)
- AroD, 3-dehydroquinate dehydratase (COG0710; EC 4.2.1.10): AWC36_RS00960 (WP_048637714.1, 251 aa)
- AroQ, 3-dehydroquinate dehydratase (COG0757; EC 4.2.1.10): AWC36_RS17250 (WP_048636540.1, 150 aa)
- AroE, Shikimate 5-dehydrogenase (COG0169; EC 1.1.1.25): AWC36_RS00955 (WP_095833323.1, 288 aa), AWC36_RS21605 (WP_048637270.1, 275 aa)
- AroK, Shikimate kinase (COG0703; EC 2.7.1.71): AWC36_RS00935 (WP_048637709.1, 187 aa), AWC36_RS13390 (WP_095834652.1, 173 aa), AWC36_RS21190 (WP_048637206.1, 173 aa)
- AroA, 5-enolpyruvylshikimate-3-phosphate synthase (COG0128; EC 2.5.1.19): AWC36_RS09435 (WP_048639215.1, 429 aa)
- AroC, Chorismate synthase (COG0082; EC 4.2.3.5): AWC36_RS03015 (WP_095833544.1, 361 aa)
- PheA, Chorismate mutase (COG1605; EC 5.4.99.5): AWC36_RS01480 (WP_095833375.1, 373 aa), AWC36_RS01485 (WP_048637770.1, 386 aa), AWC36_RS16405 (WP_048636391.1, 102 aa)
- PheA2, Prephenate dehydratase (COG0077; EC 4.2.1.51): AWC36_RS01485 (WP_048637770.1, 386 aa)
- TyrA, Prephenate dehydrogenase (COG0287; EC 1.3.1.12): AWC36_RS01480 (WP_095833375.1, 373 aa)
- TrpE, Anthranilate/para-aminobenzoate synthases component I (COG0147): AWC36_RS08020 (WP_095834120.1, 520 aa), AWC36_RS08380 (WP_095835764.1, 473 aa)
- PabA, Anthranilate/para-aminobenzoate synthase component II (glutamine amidotransferase) (COG0512): AWC36_RS17425 (WP_048636565.1, 196 aa)
- TrpD, Anthranilate phosphoribosyltransferase glycosyltransferase domain (COG0547; EC 2.4.2.18): AWC36_RS04870 (WP_095833761.1, 322 aa)
- TrpF, Phosphoribosylanthranilate isomerase (COG0135; EC 5.3.1.24): AWC36_RS08035 (WP_095834121.1, 453 aa)
- TrpC, Indole-3-glycerol phosphate synthase (COG0134; EC 4.1.1.48): AWC36_RS08035 (WP_095834121.1, 453 aa)
- TrpA, Tryptophan synthase alpha chain (COG0159; EC 4.2.1.20): AWC36_RS08045 (WP_095834123.1, 268 aa)
- TrpB, Tryptophan synthase beta chain (COG0133; EC 4.2.1.20): AWC36_RS08040 (WP_095834122.1, 396 aa)
Not found in this genome: AroGA (COG2876), AroG2 (COG3200), AroK2 (COG1685), AroH (COG4401), TrpB2 (COG1350)

Pathway or system: Aromatic amino acid biosynthesis.
